Peptidoglycan biosynthesis in Mycobacterium heckeshornense
Subsystem of 110505.10 (emmamglass/ProbioticsAndWomensHealth), a genome-scale metabolic model of Mycobacterium heckeshornense. It holds 6 reactions and 14 genes.
The model file names no subsystems; reactions are grouped by the subsystem or pathway that their identifiers have in BiGG, VMH, KEGG or MetaCyc, so a group may be only a fragment of its pathway.
Gene identifiers with a prefix, such as mxe:MYXE_21970, appear to be sequence matches in KEGG and can belong to other species.

reaction | equation | compartment | EC | gene rule | PMID
Udp-N-Acetylmuramoyl-L-Alanyl-D-Glutamyl-L-Lysine:Alanyl-D-Alanine Ligase (Adp-Forming) | UDP-N-acetylmuramoyl-L-alanyl-D-glutamyl-L-lysine + ATP + Ala-Ala ⇌ UDP-N-acetylmuramoyl-L-alanyl-D-glutamyl-L-lysyl-D-alanyl-D-alanine + ADP + Phosphate + H+ | cytosol | 6.3.2.10 | mxe:MYXE_21970 or dsf:UWK_01734 or hmo:HM1_1592 or net:Neut_0908 or halk:CUU95_12670 | -
Undecaprenyl-diphosphate phosphohydrolase | Bactoprenyl diphosphate + H2O → Undecaprenylphosphate + Phosphate + 2 H+ | cytosol | 3.6.1.27 | psed:DM292_00360 or cmb:CSW64_04910 or lcy:LC20004_09520 or tmai:FVE67_06405 or pbh:AAW51_0295 or mxe:MYXE_22910 | -
Udpmurac(Oyl-L-Ala-D-Gamma-Glu-L-Lys-D-Ala-D-Ala):Undecaprenyl-Phosphate Phospho-N-Acetylmuramoyl-Pentapeptide-Transferase | UDPMurAc(oyl-L-Ala-D-gamma-Glu-L-Lys-D-Ala-D-Ala) + Undecaprenylphosphate ⇌ MurAc(oyl-L-Ala-D-gamma-Glu-L-Lys-D-Ala-D-Ala)-diphospho- undecaprenol + UMP | cytosol | 2.7.8.13 | mxe:MYXE_21980 | -
Udp-N-Acetylmuramoyl-L-Alanyl-Gamma-D-Glutamyl-Meso-2,6-Diaminopimeloyl-D-Alanyl-D-Alanine:Undecaprenyl-Phosphate Phospho-N-Acetylmuramoyl-Pentapeptide-Transferase | Undecaprenylphosphate + UDP-N-acetylmuramoyl-L-alanyl-D-glutamyl-6-carboxy-L-lysyl-D-alanyl- D-alanine ⇌ UMP + Undecaprenyl-diphospho-N-acetylmuramoyl-L-alanyl-D-glutamyl-meso-2-6-diaminopimeloyl-D-alanyl-D-alanine | cytosol | 2.7.8.13 | mxe:MYXE_21980 | -
Udp-N-Acetyl-D-Glucosamine:Undecaprenyl-Diphospho-N-Acetylmuramoyl-L-Alanyl-Gamma-D-Glutamyl-Meso-2,6-Diaminopimeloyl-D-Alanyl-D-Alanine 4-Beta-N-Acetylglucosaminlytransferase | Undecaprenyl-diphospho-N-acetylmuramoyl-L-alanyl-D-glutamyl-meso-2-6-diaminopimeloyl-D-alanyl-D-alanine + UDP-N-acetylglucosamine ⇌ Undecaprenyl-diphospho-N-acetylmuramoyl--N-acetylglucosamine-L-ala-D-glu-meso-2-6-diaminopimeloyl-D-ala-D-ala + UDP | cytosol | 2.4.1.227 | mnv:MNVI_43820 or lxy:O159_16300 | -
Udp-N-Acetyl-D-Glucosamine:N-Acetyl-Alpha-D-Muramyl(Oyl-L-Ala-Gamma-D-Glu-L-Lys-D-Ala-D-Ala)-Diphosphoundecaprenol 4-Beta-N-Acetylglucosaminlytransferase | MurAc(oyl-L-Ala-D-gamma-Glu-L-Lys-D-Ala-D-Ala)-diphospho- undecaprenol + UDP-N-acetylglucosamine ⇌ Undecaprenyl-diphospho-N-acetylmuramoyl-(N-acetylglucosamine)-L-alanyl-gamma-D-glutamyl-L-lysyl-D-alanyl-D-alanine + UDP | cytosol | 2.4.1.227 | mnv:MNVI_43820 or lxy:O159_16300 | -